Organism: Heterotrigona itama. Proteins placed by automatic annotation (unreviewed entries).

Sub-pathway: selenocysteinyl-tRNA(Sec) from L-seryl-tRNA(Sec) (archaeal/eukaryal route)
Step 2 of 2: O-phospho-L-seryl-tRNA(Sec):L-selenocysteinyl-tRNA synthase (EC 2.9.1.2). Genes: MHI_LOCUS821432 (A0A6V7HIN1)
  O-phospho-L-seryl-tRNA(Sec) + selenophosphate + H2O = L-selenocysteinyl-tRNA(Sec) + 2 phosphate [RHEA:25041]

Pathway: selenocysteinyl-tRNA(Sec) biosynthesis (aminoacyl-trna biosynthesis) in Heterotrigona itama.
